Organism: Streptomyces capillispiralis. Proteins placed by automatic annotation (unreviewed entries).

Member: CDP-diacylglycerol--glycerol-3-phosphate 1-phosphatidyltransferase (EC 2.7.8.5). Genes: FHX78_111769 (A0A561TCN7)
  a CDP-1,2-diacyl-sn-glycerol + sn-glycerol 3-phosphate = a 1,2-diacyl-sn-glycero-3-phospho-(1'-sn-glycero-3'-phosphate) + CMP + H(+) [RHEA:12593]
Other members. Genes: FHX78_115897 (A0A561TP01)

Pathway: phospholipid metabolism (lipid metabolism) in Streptomyces capillispiralis.
